Organism: Arabidopsis thaliana
Source: MapMan bin assignment (MapMan store resource 532)

Genes assigned to this bin (2):
- ELIP1 (Chlorophyll A-B binding family protein)
- ELIP2 (Chlorophyll A-B binding family protein)

MapMan bin: Photosynthesis > photophosphorylation > photosystem II > repair and reassembly cycle > stabilizing factor (ELIP)
Identifier: 1.1.1.4.3
Parent bin: Photosynthesis > photophosphorylation > photosystem II > repair and reassembly cycle
